Pathway: Cyanoamino acid metabolism - Chromobacterium vaccinii
KEGG pathway cvc00460
Organism: Chromobacterium vaccinii (Prokaryotes > Bacteria > Betaproteobacteria > Chromobacterium)
Genes are placed on KEGG's reference pathway by orthology. The organism may not use every step.
Only part of this genome's gene assignments is listed here.
Class: Metabolism > Metabolism of other amino acids

## Reactions
L-Asparagine => L-Aspartate. L-Asparagine + H2O <=> L-Aspartate + Ammonia (R00485, EC 3.5.1.1). Catalysed by L-asparaginase: BKX93_21665; L-asparaginase / beta-aspartyl-peptidase: BKX93_17290.
3-Cyano-L-alanine => gamma-Glutamyl-beta-cyanoalanine. 3-Cyano-L-alanine + L-Glutamate <=> gamma-Glutamyl-beta-cyanoalanine + H2O (R03970, EC 2.3.2.2). Catalysed by gamma-glutamyltranspeptidase / glutathione hydrolase: BKX93_20095.
3-Aminopropiononitrile => gamma-Glutamyl-beta-aminopropiononitrile. 3-Aminopropiononitrile + L-Glutamate <=> gamma-Glutamyl-beta-aminopropiononitrile + H2O (R03971, EC 2.3.2.2). Catalysed by gamma-glutamyltranspeptidase / glutathione hydrolase: BKX93_20095.
Glycine <=> L-Serine. 5,10-Methylenetetrahydrofolate + Glycine + H2O <=> Tetrahydrofolate + L-Serine (R00945, EC 2.1.2.1). Catalysed by glycine hydroxymethyltransferase: glyA (BKX93_19345).
Glycine => Hydrogen cyanide. Glycine + 2 Acceptor <=> Hydrogen cyanide + CO2 + 2 Reduced acceptor (R05704, EC 1.4.99.5). Catalysed by hydrogen cyanide synthase HcnA: BKX93_21650; hydrogen cyanide synthase HcnB: BKX93_21645; hydrogen cyanide synthase HcnC: BKX93_21640.
